A KEGG organism pathway
Organism: Mycoplasma tullyi (Prokaryotes > Bacteria > Mycoplasmatota > Mycoplasma)
Projected from a reference pathway through KEGG orthologs, so not all of it need apply to this organism.

## Genes
H3143_03040: single-stranded DNA-binding protein [K03111]
recO (H3143_01850): DNA repair protein RecO [K03584]
recR (H3143_02965): recombination protein RecR [K06187]
recA (H3143_02370): recombinase RecA [K03553]
ruvA (H3143_02990): Holliday junction branch migration protein RuvA [K03550]
ruvB (H3143_02985): Holliday junction branch migration DNA helicase RuvB [K03551; EC 5.6.2.4]
H3143_01145: DNA polymerase III subunit alpha [K02337; EC 2.7.7.7]
H3143_00480: PolC-type DNA polymerase III [K03763; EC 2.7.7.7]
H3143_03455: DNA polymerase III subunit beta [K02338; EC 2.7.7.7]
dnaX (H3143_02975): DNA polymerase III subunit gamma/tau [K02343; EC 2.7.7.7]
H3143_02805: DNA polymerase III subunit delta [K02340; EC 2.7.7.7]
H3143_03425: DNA polymerase III subunit delta' [K02341; EC 2.7.7.7]

Name of this pathway: Homologous recombination - Mycoplasma tullyi
KEGG pathway mtuy03440
Class: Genetic Information Processing > Replication and repair

Homologous recombination (HR) is essential for the accurate repair of DNA double-strand breaks (DSBs), potentially lethal lesions. HR takes place in the late S-G2 phase of the cell cycle and involves the generation of a single-stranded region of DNA, followed by strand invasion, formation of a Holliday junction, DNA synthesis using the intact strand as a template, branch migration and resolution. It is investigated that RecA/Rad51 family proteins play a central role. The breast cancer susceptibility protein Brca2 and the RecQ helicase BLM (Bloom syndrome mutated) are tumor suppressors that maintain genome integrity, at least in part, through HR.
